(R)-pantothenate biosynthesis in Mixta gaviniae

Class: Cofactor biosynthesis. Proteins placed by automatic annotation (unreviewed entries).

Sub-pathway: (R)-pantoate from 3-methyl-2-oxobutanoate
Step 1 of 2: 3-methyl-2-oxobutanoate hydroxymethyltransferase (EC 2.1.2.11). Genes: panB (C2E15_04600, A0A2L0IDG9)
  (6R)-5,10-methylene-5,6,7,8-tetrahydrofolate + 3-methyl-2-oxobutanoate + H2O = 2-dehydropantoate + (6S)-5,6,7,8-tetrahydrofolate [RHEA:11824]
Step 2 of 2: 2-dehydropantoate 2-reductase (EC 1.1.1.169). Genes: C2E15_05825 (A0A1X1DPE6)
  (R)-pantoate + NADP(+) = 2-dehydropantoate + NADPH + H(+) [RHEA:16233]

Sub-pathway: beta-alanine from L-aspartate
Step 1 of 1: aspartate 1-decarboxylase (EC 4.1.1.11). Genes: panD (C2E15_04590, A0A2L0ID40)
  L-aspartate + H(+) = beta-alanine + CO2 [RHEA:19497]

Sub-pathway: (R)-pantothenate from (R)-pantoate and beta-alanine
Step 1 of 1: pantoate--beta-alanine ligase (AMP-forming) (EC 6.3.2.1). Genes: panC (C2E15_04595, A0A2L0ICV0)
  (R)-pantoate + beta-alanine + ATP = (R)-pantothenate + AMP + diphosphate + H(+) [RHEA:10912]
